EMBL GEMs Segetibacter koreensis DSM 18137: Membrane Lipid Metabolism
Organism: Segetibacter koreensis DSM 18137
42 reactions and 22 genes.
The model file names no subsystems; reactions are grouped by the subsystem or pathway that their identifiers have in BiGG, VMH, KEGG or MetaCyc, so a group may be only a fragment of its pathway.

reaction | equation | compartment | EC | gene rule | PMID
ACACT5r: Acetyl-CoA C-acyltransferase (decanoyl-CoA) (r) | 3-Oxododecanoyl-CoA + CoA -> Acetyl-CoA + Decanoyl-CoA (n-C10:0CoA) | cytosol | 2.3.1.9 | WP_018613662.1 or WP_018616805.1 | -
ACACT1r: Acetyl-CoA C-acetyltransferase | 2 Acetyl-CoA <-> Acetoacetyl-CoA + CoA | cytosol | 2.3.1.9 | WP_018613662.1 or WP_018616805.1 | -
HACD1: 3-hydroxyacyl-CoA dehydrogenase (acetoacetyl-CoA) | Acetoacetyl-CoA + H+ + NADH <-> (S)-3-Hydroxybutanoyl-CoA + NAD+ | cytosol | 1.1.1.35 | WP_018616939.1 or WP_018617483.1 | -
ECOAH1: 3-hydroxyacyl-CoA dehydratase (3-hydroxybutanoyl-CoA) | (S)-3-Hydroxybutanoyl-CoA <-> Crotonoyl-CoA + H2O | cytosol | 4.2.1.55 | WP_018613025.1 | -
ACOAD1f: Acyl-CoA dehydrogenase (butanoyl-CoA) | Butanoyl-CoA + FAD <-> Crotonoyl-CoA + FADH2 | cytosol | 1.3.99.3 | WP_018613559.1 | -
ACACT2r: Acetyl-CoA C-acyltransferase (butanoyl-CoA) (r) | Acetyl-CoA + Butanoyl-CoA <-> 3-Oxohexanoyl-CoA + CoA | cytosol | 2.3.1.9 | WP_018613662.1 or WP_018616805.1 | -
HACD2: 3-hydroxyacyl-CoA dehydrogenase (3-oxohexanoyl-CoA) | 3-Oxohexanoyl-CoA + H+ + NADH <-> (S)-3-Hydroxyhexanoyl-CoA + NAD+ | cytosol | 1.1.1.35 | WP_018616285.1 or WP_018616939.1 or WP_018617483.1 | -
ECOAH2: 3-hydroxyacyl-CoA dehydratase (3-hydroxyhexanoyl-CoA) | (S)-3-Hydroxyhexanoyl-CoA <-> H2O + Trans-Hex-2-enoyl-CoA | cytosol | 4.2.1.74 | WP_018613025.1 or WP_018615076.1 | -
ACOAD2f: Acyl-CoA dehydrogenase (hexanoyl-CoA) | FAD + Hexanoyl-CoA (n-C6:0CoA) <-> FADH2 + Trans-Hex-2-enoyl-CoA | cytosol | 1.3.99.3 | WP_018613559.1 | -
ACACT3r: Acetyl-CoA C-acyltransferase (hexanoyl-CoA) (r) | Acetyl-CoA + Hexanoyl-CoA (n-C6:0CoA) <-> 3-Oxooctanoyl-CoA + CoA | cytosol | 2.3.1.9 | WP_018613662.1 or WP_018616805.1 | -
HACD3: 3-hydroxyacyl-CoA dehydrogenase (3-oxooctanoyl-CoA) | 3-Oxooctanoyl-CoA + H+ + NADH <-> (S)-3-Hydroxyoctanoyl-CoA + NAD+ | cytosol | 1.1.1.35 | WP_018616285.1 or WP_018616939.1 or WP_018617483.1 | -
ECOAH3: 3-hydroxyacyl-CoA dehydratase (3-hydroxyoctanoyl-CoA) | (S)-3-Hydroxyoctanoyl-CoA <-> H2O + Trans-Oct-2-enoyl-CoA | cytosol | 4.2.1.74 | WP_018613025.1 or WP_018615076.1 | -
ACOAD3f: Acyl-CoA dehydrogenase (octanoyl-CoA) | FAD + Octanoyl-CoA (n-C8:0CoA) <-> FADH2 + Trans-Oct-2-enoyl-CoA | cytosol | 1.3.99.3 | WP_018613559.1 | -
ACACT4r: Acetyl-CoA C-acyltransferase (octanoyl-CoA) (r) | Acetyl-CoA + Octanoyl-CoA (n-C8:0CoA) <-> 3-Oxodecanoyl-CoA + CoA | cytosol | 2.3.1.9 | WP_018613662.1 or WP_018616805.1 | -
HACD4: 3-hydroxyacyl-CoA dehydrogenase (3-oxodecanoyl-CoA) | 3-Oxodecanoyl-CoA + H+ + NADH <-> (S)-3-Hydroxydecanoyl-CoA + NAD+ | cytosol | 1.1.1.35 | WP_018616285.1 or WP_018616939.1 or WP_018617483.1 | -
ECOAH4: 3-hydroxyacyl-CoA dehydratase (3-hydroxydecanoyl-CoA) | (S)-3-Hydroxydecanoyl-CoA <-> Trans-Dec-2-enoyl-CoA + H2O | cytosol | 4.2.1.74 | WP_018613025.1 or WP_018615076.1 | -
ACOAD4f: Acyl-CoA dehydrogenase (decanoyl-CoA) | Decanoyl-CoA (n-C10:0CoA) + FAD <-> Trans-Dec-2-enoyl-CoA + FADH2 | cytosol | 1.3.99.3 | WP_018613559.1 | -
ACACT6r: Acetyl-CoA C-acyltransferase (dodecanoyl-CoA) (r) | Acetyl-CoA + Dodecanoyl-CoA (n-C12:0CoA) <-> 3-Oxotetradecanoyl-CoA + CoA | cytosol | 2.3.1.9 | WP_018613662.1 or WP_018616805.1 | -
HACD6: 3-hydroxyacyl-CoA dehydrogenase (3-oxotetradecanoyl-CoA) | 3-Oxotetradecanoyl-CoA + H+ + NADH <-> (S)-3-Hydroxytetradecanoyl-CoA + NAD+ | cytosol | 1.1.1.35 | WP_018616285.1 or WP_018616939.1 or WP_018617483.1 | -
ECOAH6: 3-hydroxyacyl-CoA dehydratase (3-hydroxytetradecanoyl-CoA) | (S)-3-Hydroxytetradecanoyl-CoA <-> H2O + Trans-Tetradec-2-enoyl-CoA | cytosol | 4.2.1.74 | WP_018613025.1 or WP_018615076.1 | -
ACOAD6f: Acyl-CoA dehydrogenase (tetradecanoyl-CoA) | FAD + Tetradecanoyl-CoA (n-C14:0CoA) <-> FADH2 + Trans-Tetradec-2-enoyl-CoA | cytosol | 1.3.99.3 | WP_018613559.1 | -
CTECOAI6: 3-cis-2-trans-enoyl-CoA isomerase | Tetradecenoyl-CoA (n-C14:1CoA) <-> Trans-Tetradec-2-enoyl-CoA | cytosol | 5.3.3.8 | WP_018613025.1 | -
ACACT7r: Acetyl-CoA C-acyltransferase (tetradecanoyl-CoA) (r) | Acetyl-CoA + Tetradecanoyl-CoA (n-C14:0CoA) <-> 3-Oxohexadecanoyl-CoA + CoA | cytosol | 2.3.1.9 | WP_018613662.1 or WP_018616805.1 | -
HACD7: 3-hydroxyacyl-CoA dehydrogenase (3-oxohexadecanoyl-CoA) | 3-Oxohexadecanoyl-CoA + H+ + NADH <-> (S)-3-Hydroxyhexadecanoyl-CoA + NAD+ | cytosol | 1.1.1.35 | WP_018616285.1 or WP_018616939.1 or WP_018617483.1 | -
ECOAH7: 3-hydroxyacyl-CoA dehydratase (3-hydroxyhexadecanoyl-CoA) | (S)-3-Hydroxyhexadecanoyl-CoA <-> H2O + Trans-Hexadec-2-enoyl-CoA | cytosol | 4.2.1.74 | WP_018613025.1 or WP_018615076.1 | -
ACOAD7f: Acyl-CoA dehydrogenase (hexadecanoyl-CoA) | FAD + Palmitoyl-CoA (n-C16:0CoA) <-> FADH2 + Trans-Hexadec-2-enoyl-CoA | cytosol | 1.3.99.3 | WP_018613559.1 | -
CTECOAI7: 3-cis-2-trans-enoyl-CoA isomerase | Hexadecenoyl-CoA (n-C16:1CoA) <-> Trans-Hexadec-2-enoyl-CoA | cytosol | 5.3.3.8 | WP_018613025.1 | -
ACACT8r: Acetyl-CoA acyltransferase (hexadecanoyl-CoA), (r) | 3-Oxooctadecanoyl-CoA + CoA <-> Acetyl-CoA + Palmitoyl-CoA (n-C16:0CoA) | cytosol | - | WP_018616805.1 | -
ACCOAC: Acetyl-CoA carboxylase | Acetyl-CoA + ATP + Bicarbonate -> ADP + H+ + Malonyl-CoA + Phosphate | cytosol | 6.4.1.2 | (WP_018616882.1 and WP_018616884.1) or (WP_018612756.1 and WP_018615679.1 and WP_018616254.1 and WP_018616255.1) | -
MCOATA: Malonyl-CoA-ACP transacylase | Acyl carrier protein + Malonyl-CoA <-> CoA + Malonyl-[acyl-carrier protein] | cytosol | 2.3.1.86 | WP_018613653.1 or (WP_018613653.1 and WP_018617185.1) | -
KAS14: Beta-ketoacyl-ACP synthase | Acetyl-ACP + H+ + Malonyl-[acyl-carrier protein] -> Acyl carrier protein + Acetoacetyl-ACP + CO2 | cytosol | 2.3.1.86 | WP_018613645.1 or WP_018617186.1 or (WP_018614661.1 and WP_018617186.1) | -
ACOATA: Acetyl-CoA ACP transacylase | Acyl carrier protein + Acetyl-CoA <-> Acetyl-ACP + CoA | cytosol | 2.3.1.86 | WP_018613645.1 or WP_018614661.1 or WP_018617186.1 or (WP_018614661.1 and WP_018617185.1) | -
KAS15: Beta-ketoacyl-ACP synthase (2) | Acetyl-CoA + H+ + Malonyl-[acyl-carrier protein] -> Acetoacetyl-ACP + CO2 + CoA | cytosol | 2.3.1.180 | WP_018613645.1 or WP_018614661.1 or WP_018617186.1 or (WP_018614661.1 and WP_018617186.1) | -
KAS16: 3-hydroxy-myristoyl-ACP synthesis | Dodecanoyl-ACP (n-C12:0ACP) + 2 H+ + Malonyl-[acyl-carrier protein] + NADPH -> (R)-3-Hydroxytetradecanoyl-[acyl-carrier protein] + Acyl carrier protein + CO2 + NADP+ | cytosol | - | (WP_018614661.1 and WP_018615080.1 and WP_018617186.1) or (WP_018614661.1 and WP_018616905.1 and WP_018617186.1) or (WP_018614661.1 and WP_018617186.1 and WP_026260474.1) | -
MACPD: Malonyl-ACP decarboxylase | H+ + Malonyl-[acyl-carrier protein] -> Acetyl-ACP + CO2 | cytosol | 4.1.1.87 | WP_018613645.1 or WP_018617186.1 | -
ACOAD5f: Acyl-CoA dehydrogenase (dodecanoyl-CoA) | Dodecanoyl-CoA (n-C12:0CoA) + FAD -> Trans-Dodec-2-enoyl-CoA + FADH2 | cytosol | 1.3.99.3 | WP_018613559.1 | -
ECOAH5: 3-hydroxyacyl-CoA dehydratase (3-hydroxydodecanoyl-CoA) | (S)-3-Hydroxydodecanoyl-CoA <-> Trans-Dodec-2-enoyl-CoA + H2O | cytosol | 4.2.1.74 | WP_018613025.1 | -
ACOAD8f: Acyl-CoA dehydrogenase (octadecanoyl-CoA) | FAD + Stearoyl-CoA (n-C18:0CoA) <-> FADH2 + Trans-Octadec-2-enoyl-CoA | cytosol | - | WP_018613559.1 | -
CTECOAI8: 3-cis-2-trans-enoyl-CoA isomerase | Octadecenoyl-CoA (n-C18:1CoA) <-> Trans-Octadec-2-enoyl-CoA | cytosol | 5.3.3.8 | WP_018613025.1 | -
ECOAH8: 3-hydroxyacyl-CoA dehydratase (3-hydroxyoctadecanoyl-CoA) | (S)-3-Hydroxyoctadecanoyl-CoA <-> H2O + Trans-Octadec-2-enoyl-CoA | cytosol | 4.2.1.134 | WP_018613025.1 | -
HACD5: 3-hydroxyacyl-CoA dehydrogenase (3-oxododecanoyl-CoA) | 3-Oxododecanoyl-CoA + H+ + NADH <-> (S)-3-Hydroxydodecanoyl-CoA + NAD+ | cytosol | 1.1.1.35 | WP_018616285.1 or WP_018616939.1 or WP_018617483.1 | -
HACD8: 3-hydroxyacyl-CoA dehydrogenase (3-oxooctadecanoyl-CoA), peroxisomal | 3-Oxooctadecanoyl-CoA + H+ + NADH <-> (S)-3-Hydroxyoctadecanoyl-CoA + NAD+ | cytosol | 1.1.1.35 | WP_018616939.1 or WP_018617483.1 | -

Genes: WP_018613662.1, WP_018616805.1, WP_018616882.1, WP_018616884.1, WP_018612756.1, WP_018615679.1, WP_018616254.1, WP_018616255.1, WP_018613559.1, WP_018613645.1, WP_018614661.1, WP_018617186.1, WP_018617185.1, WP_018613025.1, WP_018615076.1, WP_018616939.1, WP_018617483.1, WP_018616285.1, WP_018615080.1, WP_018616905.1, WP_026260474.1, WP_018613653.1